Nutrient uptake > metal homeostasis > copper > regulation > copper homeostasis regulator (SPL7)
Zoysia japonica ssp. nagirizaki, MapMan bin assignment (PLAZA 5.0)

Identifier: 25.4.3.1.1
Parent bin: Nutrient uptake > metal homeostasis > copper > regulation

Genes assigned to this bin (1):
- Zjn_sc00012.1.g09180.1.sm.mkhc
